LOC104820848 targets (part 4 of 5)
Tarenaya hassleriana, PlantRegMap

Product: AP2-like ethylene-responsive transcription factor BBM2
Method: promoter scan with the factor's binding motif, no further support

Genes with the motif in their promoter, continued:
LOC104805363, TRNAE-UUC, LOC104825368, LOC104810464, LOC104827129, LOC104823893, LOC104827022, LOC104823339, LOC104802932, LOC104807016, LOC104824272, LOC104814955, LOC104806894, LOC104824014, LOC104811449, LOC104801377, LOC104799405, LOC104822487, LOC104805190, LOC104809981, LOC104802354, LOC104810859, LOC104818634, LOC104823962, LOC104823286,
LOC104825761, LOC104814052, LOC104819607, LOC104825957, LOC104810814, LOC104810421, LOC104811011, LOC104820299, LOC104809934, LOC104816178, LOC104817222, LOC104827081, LOC104820915, LOC104812697, LOC104810155, LOC104807367, LOC104808061, LOC104827383, LOC104818805, LOC104808206, LOC104817036, LOC104802494, LOC104811396, LOC104808704, LOC104821650,
LOC104803646, LOC104805237, LOC104806597, LOC104800216, LOC104820654, LOC104812334, LOC104810697, LOC104809822, LOC104823978, LOC104819192, LOC104816798, LOC104818046, LOC104823829, LOC104820772, LOC104807627, LOC104809888, LOC104809659, LOC104801278, LOC104818253, LOC104803347, LOC104813465, LOC104810392, LOC104814014, LOC104806326, LOC104806693,
LOC104801457, LOC104820003, LOC104812157, LOC104804762, LOC104825363, LOC104801325, LOC104821494, LOC104811887, LOC104807868, LOC104824805, LOC104805418, LOC104818268, LOC104819051, LOC104827208, LOC104801822, LOC104820118, LOC104807132, LOC104814181, LOC104826693, LOC104800204, LOC104804292, LOC104817999, LOC104798648, LOC104819996, LOC104818881,
LOC104818853, LOC104824616, LOC104819835, LOC104816064, LOC104819412, LOC104800160, LOC104806284, LOC104800491, LOC104802192, LOC104800679, LOC104816372, LOC104824521, LOC104802186, LOC104806564, LOC104825365, LOC104811188, LOC104799433, LOC104812015, LOC104813795, LOC104808132, LOC104814495, LOC104824111, LOC104816198, LOC104823771, LOC104817527,
LOC104816985, LOC104809513, LOC104811478, LOC104805059, LOC104822401, LOC104808239, LOC104817091, LOC104816836, LOC104818452, LOC104799918, LOC104808367, LOC104818766, LOC104802538, LOC104803929, LOC104804336, LOC104823011, LOC104809642, LOC104808993, LOC104821922, LOC104811907, LOC104821999, LOC104816963, LOC104827207, LOC104802977, LOC104800097,
LOC104820504, LOC104821421, LOC104814167, LOC104817249, LOC104825031, LOC104814184, LOC104805017, LOC104806590, LOC104808756, LOC104821714, LOC104820904, LOC104819501, LOC104806471, LOC104809344, LOC104802253, LOC104817687, LOC104808430, LOC104800212, LOC104810823, LOC104804905, LOC104819467, LOC104815366, LOC104818093, LOC104822002, LOC104799933,
LOC104814825, LOC104826312, LOC104813497, LOC104800298, LOC104816403, LOC104821016, LOC104816208, LOC104822384, LOC104816986, LOC104805545, LOC104822483, LOC104806918, LOC104827031, LOC104808127, LOC104813802, LOC104821588, LOC104822255, LOC104803275, LOC104823271, LOC104817882, LOC104798635, LOC104802200, LOC104801976, LOC104823730, LOC104798419,
LOC104827056, LOC104814424, LOC104821088, LOC104812803, LOC104823592, LOC104801843, LOC104808505, LOC104817615, LOC104812011, LOC104817505, LOC104817901, LOC104801971, LOC104812881, LOC104824698, LOC104814885, LOC104805796, LOC104819683, LOC104824023, LOC104800150, LOC104812866, LOC104820802, LOC104807262, LOC104820746, LOC104804039, LOC104817308,
LOC104808821, LOC104808082, LOC104810879, LOC104802461, LOC104813273, LOC104813751, LOC104823130, LOC104816329, LOC104825390, LOC104822019, LOC104817650, LOC104825092, LOC104821804, LOC104803046, LOC104827414, LOC104824835, LOC104825717, LOC104802333, LOC104821393, LOC104822809, LOC104802273, LOC104806820, LOC104801194, LOC104824820, LOC104819372,
LOC104826687, LOC104802616, LOC104810800, LOC104817991, LOC104822133, LOC104804911, LOC104807175, LOC104819157, LOC104810276, LOC104803522, LOC104827630, LOC104823536, LOC104812262, LOC104822700, LOC104813620, LOC104827064, LOC104816121, LOC104819671, LOC104808501, LOC104807905, LOC104809782, LOC104807273, LOC104809616, LOC104813732, LOC104824556,
LOC104821477, LOC104801097, LOC104802194, LOC104823783, LOC104815647, LOC104813958, LOC104812940, LOC104816059, LOC104805628, LOC104802489, LOC104803475, LOC104807157, LOC104802760, LOC104806725, LOC104807511, LOC104799422, LOC104817137, LOC104812934, LOC104809802, LOC104825563, LOC104823450, LOC104801548, LOC104819526, LOC104821465, LOC104801588,
LOC104816082, LOC104811643, LOC104805937, LOC104817480, LOC104809444, LOC104810812, LOC104807549, LOC104826628, LOC104811756, LOC104815457, LOC104807933, LOC104810623, LOC104816145, LOC104816216, LOC104808960, LOC104800418, LOC104813295, LOC104826510, LOC104802022, LOC104802031, LOC104807513, LOC104802698, LOC104825948, LOC104808222, LOC104804031,
LOC104821312, LOC104813598, LOC104820482, LOC104812890, LOC104814968, LOC104814651, LOC104817758, LOC104827629, LOC104821763, LOC104812023, LOC104811933, LOC104811405, LOC104806123, LOC104808788, LOC104817836, LOC104803584, LOC104799954, LOC104827760, LOC104821701, LOC104803145, LOC104815000, LOC104809930, LOC104812757, LOC104814773, LOC104806853,
LOC104826390, LOC104802918, LOC104825481, LOC104806890, LOC104811770, LOC104818635, LOC104813313, LOC104821482, LOC104818972, LOC104807957, LOC104806851, LOC104824829, LOC104825257, LOC104816570, LOC104810088, LOC104814265, LOC104800359, LOC104798999, LOC104826952, LOC104805077, LOC104819850, LOC104821215, LOC104811947, LOC104822937, LOC104805730,
LOC104827594, LOC104816592, LOC104814765, LOC104804021, LOC104801625, LOC104803858, LOC104817405, LOC104820352, LOC104810669, LOC104818971, LOC104800609, LOC104802714, LOC104811954, LOC104811316, LOC104820011, LOC104818325, LOC104804149, LOC104801200, LOC104823142, LOC104804112, LOC104805676, LOC104817237, LOC104800108, LOC104819545, LOC104810148,
LOC104809561, LOC104807301, LOC104807376, LOC104807932, LOC104814277, LOC104799064, LOC104799072, LOC104809909, LOC104815829, LOC104809833, LOC104818105, LOC104827254, LOC104805488, LOC104812850, LOC104803998, LOC104801695, LOC104801713, LOC104820628, LOC104819669, LOC104802416, LOC104803052, LOC104812688, LOC104812156, LOC104826156, LOC104820694,
LOC104817287, LOC104821569, LOC104819316, LOC104813670, LOC104822406, LOC104824072, LOC104823117, LOC104805878, LOC104819953, LOC104804620, LOC104822082, LOC104820551, LOC104819957, LOC104800182, LOC104819459, LOC104806149, LOC104802348, LOC104806226, LOC104825230, LOC104805660, LOC104813936, LOC104819188, LOC104813197, LOC104811813, LOC104807405,
LOC104816665, LOC104816783, LOC104820141, LOC104826617, LOC104824604, LOC104804611, LOC104804062, LOC104805015, LOC104825540, LOC104812592, LOC104811134, LOC104820144, LOC104807184, LOC104805178, LOC104804109, LOC104815015, LOC104809998, LOC104802347, LOC104808764, LOC104822228, LOC104824052, LOC104806486, LOC104822254, LOC104825186, LOC104823549,
LOC104823562, LOC104822297, LOC104801481, LOC104808510, LOC104804706, LOC104824867, LOC104799360, LOC104810310, LOC104826249, LOC104802208, LOC104816486, LOC104822922, LOC104827719, LOC104820528, LOC104815243, LOC104823235, LOC104809048, LOC104823002, LOC104803260, LOC104814803, LOC104801569, LOC104805773, LOC104805230, LOC104814896, LOC104802645,
LOC104805603, LOC104824359, LOC104820226, LOC104817960, LOC104813410, LOC104809319, LOC104823882, LOC104813370, LOC104804598, LOC104820747, LOC104812728, LOC104812714, LOC104805804, LOC104821832, LOC104820529, LOC104825559, LOC104810851, LOC104827309, LOC104817799, LOC104800268, LOC104806764, LOC104822371, LOC104806704, LOC104808918, LOC104823838,
LOC104811010, LOC104805995, LOC104809261, LOC104803549, LOC104803437, LOC104823352, LOC104801005, LOC104820338, LOC104812344, LOC104801387, LOC104809948, LOC104809591, LOC104823637, LOC104810186, LOC104804279, LOC104824103, LOC104814698, LOC104811372, LOC104816618, LOC104800440, LOC104810349, LOC104818917, LOC104807861, LOC104818834, LOC104808652,
LOC104813268, LOC104817302, LOC104805801, LOC104822525, LOC104817341, LOC104812865, LOC104824967, LOC104819246, LOC104807575, LOC104816761, LOC104825423, LOC104815538, LOC104812462, LOC104813715, LOC104826825, LOC104810815, LOC104807770, LOC104808295, LOC104804430, LOC104815185, LOC104823943, LOC104820987, LOC104819241, LOC104809547, LOC104822425,
LOC104806206, LOC104806877, LOC104822197, LOC104798465, LOC104802926, LOC104826632, LOC104819311, LOC104805058, LOC104818146, LOC104818059, LOC104809597, LOC104800292, LOC104815584, LOC104827234, LOC104799541, LOC104809924, LOC104827227, LOC104810194, LOC104813116, LOC104802091, LOC104824224, LOC104825668, LOC104806418, LOC104820105, LOC104808673,
LOC104807465, LOC104813024, LOC104811385, LOC104825019, LOC104818554, LOC104810318, LOC104812914, LOC104815874, LOC104801652, LOC104820818, LOC104801984, LOC104815037, LOC104815147, LOC104812528, LOC104812558, LOC104818770, LOC104814697, LOC104798948, LOC104826925, LOC104811507, LOC104824799, LOC104827225, LOC104821048, LOC104810893, LOC104811917,
LOC104819691, LOC104801045, LOC104814431, LOC104809237, LOC104799384, LOC104823052, LOC104810661, LOC104808494, LOC104824321, LOC104814044, LOC104818776, LOC104827493, LOC104821360, LOC104815935, LOC104800329, LOC104814626, LOC104801357, LOC104798867, LOC104804191, LOC104814735, LOC104813712, LOC104800175, LOC104822990, LOC104814317, LOC104807121,
LOC104800927, LOC104808233, LOC104812503, LOC104817959, LOC104823885, LOC104812999, LOC104820135, LOC104810467, LOC104815277, LOC104804256, LOC104820024, LOC104810184, LOC104815774, LOC104819687, LOC104825671, LOC104804450, LOC104802372, LOC104807229, LOC104801431, LOC104800410, LOC104825850, LOC104807560, LOC104810992, LOC104805781, LOC104822655,
LOC104798717, LOC104818359, LOC104820354, LOC104808857, LOC104825035, LOC104804224, LOC104816286, LOC104823437, LOC104805617, LOC104802614, LOC104819050, LOC104811923, LOC104809921, LOC104820374, LOC104810478, LOC104818988, LOC104810873, LOC104826964, LOC104818720, LOC104812233, LOC104826663, LOC104801065, LOC104824716, LOC104809086, LOC104799097,
LOC104807714, LOC104800546, LOC104823569, LOC104823671, LOC104824644, LOC104801812, LOC104818005, LOC104824961, LOC104819656, LOC104823425, LOC104826220, LOC104827010, LOC104817846, LOC104799026, LOC104818465, LOC104822936, LOC104817707, LOC104826010, LOC104798766, LOC104822835, LOC104812240, LOC104826535, LOC104811863, LOC104822656, LOC104808678,
LOC104810015, LOC104810079, LOC104820992, LOC104815561, LOC104808588, LOC104801576, LOC104819237, LOC104822984, LOC104818018, LOC104805457, LOC104807327, LOC104816797, LOC104824282, LOC104824258, LOC104817684, LOC104822338, LOC104799167, LOC104803296, LOC104802134, LOC104799077, LOC104809068, LOC104818962, LOC104801885, LOC104799147, LOC104807169,
LOC104819286, LOC104811712, LOC104801382, LOC104798436, LOC104817449, LOC104815241, LOC104811174, LOC104805836, LOC104805622, LOC104823649, LOC104825294, LOC104823807, LOC104822018, LOC104819326, LOC104820767, LOC104814817, LOC104817181, LOC104803241, LOC104818610, LOC104818658, LOC104812012, LOC104799748, LOC104818719, LOC104809762, LOC104818612,
LOC104802220, LOC104805120, LOC104822944, LOC104805344, LOC104801324, LOC104817618, LOC104810336, LOC104823572, LOC104811024, LOC104810446, LOC104818102, LOC104824309, LOC104805265, LOC104799969, LOC104803757, LOC104825532, LOC104817330, LOC104805314, LOC104814818, LOC104812069, LOC104820598, LOC104818225, LOC104824914, LOC104810383, LOC104802438,
LOC104815396, LOC104809255, LOC104805269, LOC104823118, LOC104811063, LOC104804768, LOC104802104, LOC104822240, LOC104824441, LOC104823994, LOC104822431, LOC104826305, LOC104801291, LOC104798787, LOC104822009, LOC104826608, LOC104819003, LOC104816385, LOC104827607, LOC104800826, LOC104812142, LOC104803668, LOC104817521, LOC104803596, LOC104812359,
LOC104800393, LOC104818231, LOC104803776, LOC104826642, LOC104800495, LOC104822291, LOC104810074, LOC104812184, LOC104815070, LOC104803729, LOC104802554, LOC104819084, LOC104807388, LOC104799535, LOC104802067, LOC104822929, LOC104807313, LOC104825135, LOC104808563, LOC104803233, LOC104823253, LOC104825845, LOC104803814, LOC104800156, LOC104799392,
LOC104809786, LOC104808552, LOC104808933, LOC104823023, LOC104825178, LOC104813860, LOC104814309, LOC104804861, LOC104809470, LOC104812687, LOC104799938, LOC104824575, LOC104826776, LOC104827203, LOC104814510, LOC104803842, LOC104825782, LOC104819762, LOC104826578, LOC104810572, LOC104822079, LOC104818510, LOC104804913, LOC104805734, LOC104816317,
LOC104799385, LOC104813831, LOC104801650, LOC104821065, LOC104799002, LOC104811220, LOC104808547, LOC104799208, LOC104804904, LOC104814349, LOC104817689, LOC104806084, LOC104821177, LOC104813021, LOC104810182, LOC104805609, LOC104802128, LOC104814300, LOC104807202, LOC104817434, LOC104799234, LOC104799626, LOC104803438, LOC104825553, LOC104812775,
LOC104824763, LOC104807220, LOC104801873, LOC104822827, LOC104814820, LOC104808308, LOC104815044, LOC104817577, LOC104800670, LOC104810082, LOC104824206, LOC104801008, LOC104806789, LOC104813426, LOC104810326, LOC104813518, LOC104822652, LOC104817447, LOC104806139, LOC104799631, LOC104821322, LOC104818393, LOC104801271, LOC104808266, LOC104813713,
LOC104826531, LOC104820017, LOC104820487, LOC104818545, LOC104800412, LOC104825515, LOC104805252, LOC104809019, LOC104827300, LOC104824325, LOC104826424, LOC104822290, LOC104823069, LOC104810984, LOC104798443, LOC104823969, LOC104818455, LOC104814396, LOC104826066, LOC104810209, LOC104799669, LOC104807432, LOC104808664, LOC104822067, LOC104809228,
LOC104817889, LOC104826525, LOC104806852, LOC104811570, LOC104802787, LOC104799983, LOC104812845, LOC104823958, LOC104820162, LOC104822491, LOC104818201, LOC104819445, LOC104803386, LOC104814331, LOC104810981, LOC104801999, LOC104799364, LOC104800507, LOC104805765, LOC104803762, LOC104825484, LOC104802412, LOC104803323, LOC104820941, LOC104810808,
LOC104827263, LOC104801241, LOC104811983, LOC104801467, LOC104827322, LOC104823704, LOC104799048, LOC104814062, LOC104818148, LOC104806310, LOC104803021, LOC104807360, LOC104798679, LOC104822481, LOC104808288, LOC104808517, LOC104809933, LOC104803839, LOC104804553, LOC104812395, LOC104801726, LOC104811688, LOC104818283, LOC104800363, LOC104801112,
LOC104824327, LOC104819289, LOC104818848, LOC104810534, LOC104805408, LOC104821080, LOC104801922, LOC104816651, LOC104810583, LOC104798882, LOC104805468, LOC104813147, LOC104823157, LOC104824226, LOC104818664, LOC104823686, LOC104808543, LOC104818378, LOC104816802, LOC104802217, LOC104812550, LOC104827449, LOC104820587, LOC104823239, LOC104801113,
LOC104822976, LOC104806732, LOC104826108, LOC104823379, LOC104821830, LOC104813061, LOC104806695, LOC104808209, LOC104801730, LOC104800876, LOC104809046, LOC104799195, LOC104813164, LOC104804723, LOC104820777, LOC104819178, LOC104817974, LOC104801402, LOC104824501, LOC104809887, LOC104827443, LOC104826975, LOC104816187, LOC104816779, LOC104815732,
LOC104807512, TRNAL-UAA, LOC104804895, LOC104809673, LOC104824193, LOC104810589, LOC104799649, LOC104811128, LOC104819530, LOC104814063, LOC104800339, LOC104810482, LOC104817567, LOC104820536, LOC104815663, LOC104827191, LOC104814407, LOC104823626, LOC104823713, LOC104821979, LOC104808755, LOC104823580, LOC104816239, LOC104819858, LOC104804367,
LOC104800772, LOC104822296, LOC104802439, LOC104817178, LOC104825598, LOC104807633, LOC104813615, LOC104821510, LOC104809259, LOC104807040, LOC104803307, LOC104812561, LOC104817579, LOC104803370, LOC104810024, LOC104807450, LOC104799652, LOC104802043, LOC104801672, LOC104812150, LOC104824173, LOC104826064, LOC104819496, LOC104798554, LOC104807096,
LOC104801968, LOC104825783, LOC104819611, LOC104798937, LOC104814224, LOC104820164, LOC104826453, LOC104803946, LOC104798675, LOC104820442, LOC104810746, LOC104819564, LOC104803213, LOC104805267, LOC104815383, LOC104823070, LOC104811895, LOC104825283, LOC104815626, LOC104804394, LOC104798495, LOC104807091, LOC104822563, LOC104806133, LOC104809202,
LOC104821191, LOC104799336, LOC104801937, LOC104814987, LOC104818771, LOC104815103, LOC104802872, LOC104801183, LOC104803738, LOC104822962, LOC104807584, LOC104799060, LOC104818607, LOC104806906, LOC104817412, LOC104809789, LOC104813665, LOC104802965, LOC104798463, LOC104798899, LOC104823890, LOC104799979, LOC104810540, LOC104822484, LOC104805158,
LOC104823402, LOC104827544, LOC104810632, LOC104812309, LOC104801536, LOC104816117, LOC104820640, LOC104809787, LOC104802293, LOC104801847, LOC104822287, LOC104803137, LOC104804253, LOC104806731, LOC104803112, LOC104806492, LOC104800068, LOC104827101, LOC104799543, LOC104823393, LOC104818788, LOC104814636, LOC104798610, LOC104816905, LOC104810655,
LOC104802738, LOC104819115, LOC104811671, LOC104803492, LOC104807448, LOC104818996, LOC104809551, LOC104822127, LOC104813261, LOC104825590, LOC104805655, LOC104819535, LOC104825756, LOC104798739, LOC104808498, LOC104822124, LOC104819717, LOC104820671, LOC104815629, LOC104819129, LOC104827000, LOC104813793, LOC104809529, LOC104821356, LOC104822120,
LOC104803974, LOC104820394, LOC104823913, LOC104823518, LOC104827096, LOC104824544, LOC104802786, LOC104817741, LOC104810161, LOC104815586, LOC104805696, LOC104810770, LOC104823521, LOC104805448, LOC104809290, LOC104811306, LOC104813072, LOC104813020, LOC104804851, LOC104812014, LOC104820136, LOC104817107, LOC104806229, LOC104807889, LOC104819432,
LOC104822898, LOC104807501, LOC104825767, LOC104801009, LOC104809925, LOC104817169, LOC104809849, LOC104808119, LOC104823019, LOC104821836, LOC104805915, LOC104824897, LOC104818890, LOC104822624, LOC104823325, LOC104814409, LOC104823635, LOC104827405, LOC104812486, LOC104809740, LOC104802676, LOC104823514, LOC104808343, LOC104821338, LOC104817570,
LOC104798947, LOC104817879, LOC104821112, LOC104812520, LOC104807803, LOC104803129, LOC104805671, LOC104803657, LOC104827028, LOC104815695, LOC104827674, LOC104822191, LOC104810154, LOC104823642, LOC104824043, LOC104825360, LOC104827540, LOC104815992, LOC104806341, LOC104823928, LOC104810157, LOC104805795, LOC104819029, LOC104803428, LOC104805440,
LOC104802857, LOC104825323, LOC104808275, LOC104811958, LOC104813004, LOC104809450, LOC104813028, LOC104806841, LOC104805106, LOC104804437, LOC104817311, LOC104807882, LOC104804341, LOC104806116, LOC104823107, LOC104803860, LOC104818950, LOC104821625, LOC104821113, LOC104804878, LOC104798714, LOC104819257, LOC104808296, LOC104824627, LOC104815086,
LOC104806880, LOC104816746, LOC104801079, LOC104813237, LOC104812789, LOC104824059, LOC104827187, LOC104824572, LOC104811109, LOC104801909, LOC104808592, LOC104805575, LOC104817862, LOC104809375, LOC104802895, LOC104820425, LOC104819621, LOC104821104, LOC104816260, LOC104801224, LOC104826159, LOC104804551, LOC104809111, LOC104826044, LOC104815154,
LOC104803389, LOC104808503, LOC104822579, LOC104807831, LOC104813735, LOC104817683, LOC104814856, LOC104798872, LOC104818817, LOC104817425, LOC104805808, LOC104798959, LOC104818187, LOC104818189, LOC104813653, LOC104804135, LOC104810503, LOC104805467, LOC104815458, LOC104799277, LOC104809032, LOC104812500, LOC104805324, LOC104802145, LOC104800537,
LOC104813422, LOC104826468, LOC104823681, LOC104799915, LOC104821493, LOC104806440, LOC104814066, LOC104815960, LOC104809604, LOC104800893, LOC104803856, LOC104822994, LOC104803332, LOC104820572, LOC104812989, LOC104825862, LOC104822218, LOC104804694, LOC104801684, LOC104801677, LOC104801134, LOC104822253, LOC104822188, LOC104809206, LOC104804065,
LOC104799070, LOC104811594, LOC104811454, LOC104799767, LOC104812080, LOC104814927, LOC104804482, LOC104820524, LOC104825658, LOC104814373, LOC104822581, LOC104819452, LOC104802254, LOC104802133, LOC104810176, LOC104803040, LOC104808422, LOC104805392, LOC104814706, LOC104811929, LOC104808738, LOC104798424, LOC104826928, LOC104825486, LOC104811217,
LOC104804408, LOC104807278, LOC104814361, LOC104819537, LOC104825781, LOC104814105, LOC104825682, LOC104819660, LOC104818127, LOC104804919, LOC104820668, LOC104827277, LOC104805296, LOC104807411, LOC104815279, LOC104800589, LOC104811234, LOC104798804, LOC104806958, LOC104819399, LOC104814341, LOC104821169, LOC104807846, LOC104806220, LOC104815957,
LOC104822423, LOC104798504, LOC104821733, LOC104815437, LOC104813861, LOC104814895, LOC104809449, LOC104802826, LOC104802377, LOC104807259, LOC104822731, LOC104804548, LOC104812559, LOC104817890, LOC104815271, LOC104798473, LOC104819536, LOC104812004, LOC104799721, LOC104798627, LOC104803179, LOC104823571, LOC104815270, LOC104807901, LOC104824355,
LOC104812515, LOC104804386, LOC104802504, LOC104824660, LOC104825038, LOC104800538, LOC104815254, LOC104809415, LOC104810903, LOC104817133, LOC104804512, LOC104807742, LOC104814315, LOC104810433, LOC104815557, LOC104812838, LOC104821266, LOC104803885, LOC104809637, LOC104818891, LOC104810114, LOC104809874, LOC104820895, LOC104807319, LOC104815978,
LOC104823547, LOC104812661, LOC104826717, LOC104815436, LOC104826407, LOC104803613, LOC104826804, LOC104818780, LOC104804014, LOC104804794, LOC104823186, LOC104811051, LOC104827709, LOC104823628, LOC104812692, LOC104803589, LOC104802227, LOC104827426, LOC104810138, LOC104822091, LOC104810975, LOC104819730, LOC104815649, LOC104827363, LOC104825246,
LOC104810061, LOC104815381, LOC104823551, LOC104799683, LOC104821513, LOC104810462, LOC104804187, LOC104812099, LOC104826130, LOC104820836, LOC104805360, LOC104799001, LOC104826303, LOC104812883, LOC104804631, LOC104822020, LOC104826761, LOC104806275, LOC104806216, LOC104800481, LOC104802450, LOC104822993, LOC104823321, LOC104814200, LOC104802958,
LOC104812707, LOC104825569, LOC104804009, LOC104823872, LOC104807400, LOC104821475, LOC104809922, LOC104818061, LOC104826984, LOC104808959, LOC104800413, LOC104826616, LOC104813145, LOC104811112, LOC104825562, LOC104824561, LOC104811844, LOC104802407, LOC104800843, LOC104823904, LOC104809892, LOC104814152, LOC104814131, LOC104800480, LOC104814343,
LOC104806934, LOC104816881, LOC104818084, LOC104805489, LOC104819268, LOC104800062, LOC104822543, LOC104821375, LOC104803576, LOC104805960, LOC104805788, LOC104805297, LOC104821964, LOC104801966, LOC104808077, LOC104815620, LOC104817433, LOC104814068, LOC104800874, LOC104806408, LOC104821729, LOC104820936, LOC104816234, LOC104824297, LOC104827001,
LOC104815227, LOC104823162, LOC104823066, LOC104808057, LOC104820534, LOC104813429, LOC104827306, LOC104810373, LOC104821248, LOC104799397, LOC104800003, LOC104824905, LOC104799440, LOC104804885, LOC104810359, LOC104803257, LOC104811229, LOC104814158, LOC104809968, LOC104799928, LOC104799261, LOC104802429, LOC104822959, LOC104806148, LOC104823993,
LOC104823707, LOC104805581, LOC104810291, LOC104809408, LOC104812208, LOC104822261, LOC104805760, LOC104802909, LOC104817513, LOC104821778, LOC104812026, LOC104823385, LOC104805313, LOC104814924, LOC104814108, LOC104806173, LOC104822500, LOC104822728, LOC104805722, LOC104826880, LOC104805394, LOC104814098, LOC104811077, LOC104823531, LOC104812843,
LOC104825044, LOC104809302, LOC104819480, LOC104821358, LOC104799090, LOC104812944, LOC104803251, LOC104827279, LOC104816937, LOC104804696, LOC104807954, LOC104827232, LOC104822013, LOC104819325, LOC104813601, LOC104806177, LOC104812811, LOC104812422, LOC104826016, LOC104824400, LOC104813440, LOC104805665, LOC104803684, LOC104803172, LOC104823974,
LOC104814884, LOC104802810, LOC104821674, LOC104811519, LOC104810840, LOC104812453, TRNAS-GCU, LOC104815025, LOC104805234, LOC104798983, LOC104820933, LOC104814362, LOC104800522, LOC104810492, LOC104827154, LOC104817418, LOC104815288, LOC104823048, LOC104816590, LOC104824350, LOC104823624, LOC104808629, LOC104820023, LOC104820059, LOC104809668,
LOC104810509, LOC104799734, LOC104817458, LOC104805962, LOC104826509, LOC104799609, LOC104808294, LOC104823228, LOC104811089, LOC104809596, LOC104817607, LOC104805290, LOC104816951, LOC104807385, LOC104811078, LOC104806968, LOC104819093, LOC104806245, LOC104802635, LOC104826653, LOC104804740, LOC104801809, LOC104803602, LOC104800103, LOC104826213,
LOC104822101, LOC104822726, TRNAS-CGA, LOC104801465, LOC104821962, LOC104812412, LOC104817576, LOC104803661, LOC104815467, LOC104809593, LOC104816242, LOC104826302, LOC104811506, LOC104810327, LOC104819193, LOC104801706, LOC104814691, LOC104811169, LOC104801376, LOC104827572, LOC104821575, LOC104800434, LOC104799866, LOC104825972, LOC104799410,
LOC104821243, LOC104824124, LOC104819824, LOC104825839, LOC104813091, LOC104807416, LOC104821070, LOC104801577, LOC104818478, LOC104826533, LOC104805384, LOC104802891, LOC104824084, LOC104806624, LOC104809610, LOC104819720, LOC104822422, LOC104811561, LOC104809398, LOC104807902, LOC104800159, LOC104827067, LOC104822686, LOC104806808, LOC104820537,
LOC104814239, LOC104825147, LOC104804284, LOC104827382, LOC104811976, LOC104813719, LOC104814800, LOC104813649, LOC104822407, LOC104804141, TRNAK-UUU, LOC104798792, LOC104817416, LOC104805702, LOC104813912, LOC104809543, LOC104822134, LOC104803459, LOC104817324, LOC104802858, LOC104826132, LOC104821909, LOC104799478, LOC104826306, LOC104825981,
LOC104818022, LOC104810910, LOC104827003, LOC104809044, LOC104804432, LOC104827262, LOC104800185, LOC104798403, LOC104807606, LOC104821277, LOC104811300, LOC104801438, LOC104820990, LOC104813659, LOC104825832, LOC104818020, LOC104825241, LOC104799595, LOC104800598, LOC104808551, LOC104812087, LOC104817428, LOC104825040, LOC104801172, LOC104806939,
LOC104806706, LOC104808135, LOC104804468, LOC104826522, LOC104801498, LOC104802503, LOC104816752, LOC104813000, LOC104805741, LOC104799827, LOC104826678, LOC104813119, LOC104801990, LOC104812916, LOC104802898, LOC104801411, LOC104820286, LOC104813572, LOC104806018, LOC104818199, LOC104817363, LOC104819563, LOC104811085, LOC104803650, LOC104811835
